One subsystem of EMBL GEMs Spiroplasma helicoides TABS 2, a genome-scale metabolic model of Spiroplasma helicoides TABS 2: 4 reactions and 2 genes.
The model file names no subsystems; reactions are grouped by the subsystem or pathway that their identifiers have in BiGG, VMH, KEGG or MetaCyc, so a group may be only a fragment of its pathway.

- ATP [cytosol] + H2O [cytosol] + Magnesium [periplasm] -> ADP [cytosol] + H+ [cytosol] + Magnesium [cytosol] + Phosphate [cytosol]. Magnesium (Mg+2) ABC transporter (ubtake, periplasm) (EC 3.6.3.2), encoded by WP_069116466.1 or WP_084449220.1.
- Ammonium [periplasm] <-> Ammonium [cytosol]. Ammonia reversible transport (periplasm), spontaneous (no gene).
- ATP [cytosol] + H2O [cytosol] + Nickel [cytosol] -> ADP [cytosol] + H+ [cytosol] + Phosphate [cytosol] + Nickel [periplasm]. Nickle (Ni+2) ABC transporter (periplasm) (EC 3.6.3.24), no gene assigned.
- ATP [cytosol] + H2O [cytosol] + Nickel [periplasm] -> ADP [cytosol] + H+ [cytosol] + Nickel [cytosol] + Phosphate [cytosol]. Nickel transport via ABC system (uptake, periplasm) (EC 3.6.3.24), encoded by WP_084449220.1.

Subsystem: Inorganic Ion Transport and Metabolism